Organism: Apteryx mantelli. Proteins placed by automatic annotation (unreviewed entries).

Sub-pathway: CTP from UDP
Step 2 of 2: CTP synthase (glutamine hydrolyzing) (EC 6.3.4.2). Genes: CTPS1 (A0A8B7IHP2)
  UTP + L-glutamine + ATP + H2O = CTP + L-glutamate + ADP + phosphate + 2 H(+) [RHEA:26426]

Pathway: CTP biosynthesis via de novo pathway (pyrimidine metabolism) in Apteryx mantelli.
